Pathway: Cyanoamino acid metabolism - Methanocella paludicola
KEGG pathway mpd00460
Organism: Methanocella paludicola (Prokaryotes > Archaea > Methanobacteriota > Methanocella)
Genes are placed on KEGG's reference pathway by orthology. The organism may not use every step.
Class: Metabolism > Metabolism of other amino acids

Reactions
  Dhurrin => (S)-4-Hydroxymandelonitrile. Dhurrin + H2O <=> (S)-4-Hydroxymandelonitrile + beta-D-Glucose (R10035, EC 3.2.1.21). Catalysed by beta-glucosidase: MCP_1311.
  Glycine <=> L-Serine. 5,10-Methylenetetrahydrofolate + Glycine + H2O <=> Tetrahydrofolate + L-Serine (R00945, EC 2.1.2.1). Catalysed by glycine hydroxymethyltransferase: glyA (MCP_0294).
  Prunasin => Mandelonitrile. Prunasin + H2O <=> Mandelonitrile + D-Glucose (R02558, EC 3.2.1.21). Catalysed by beta-glucosidase: MCP_1311.
  Amygdalin => Prunasin. Prunasin + D-Glucose <=> Amygdalin + H2O (R02985, EC 3.2.1.21). Catalysed by beta-glucosidase: MCP_1311.
  Lotaustralin => (2R)-2-Hydroxy-2-methylbutanenitrile. Lotaustralin + H2O <=> (2R)-2-Hydroxy-2-methylbutanenitrile + beta-D-Glucose (R10039, EC 3.2.1.21). Catalysed by beta-glucosidase: MCP_1311.
  Linamarin => Acetone cyanohydrin. Linamarin + H2O <=> Acetone cyanohydrin + beta-D-Glucose (R10040, EC 3.2.1.21). Catalysed by beta-glucosidase: MCP_1311.
